One subsystem of EMBL GEMs Capnocytophaga gingivalis ATCC 33624, a genome-scale metabolic model of Capnocytophaga gingivalis ATCC 33624: 31 reactions and 11 genes.
The model file names no subsystems; reactions are grouped by the subsystem or pathway that their identifiers have in BiGG, VMH, KEGG or MetaCyc, so a group may be only a fragment of its pathway.

- Acetaldehyde [extracellular space] <=> Acetaldehyde [cytosol]. Acetaldehyde reversible transport, spontaneous (no gene).
- L-Arginine [extracellular space] <=> L-Arginine [cytosol]. ARGtiDF, no gene assigned.
- L-Aspartate [extracellular space] + 3 H+ [extracellular space] => L-Aspartate [cytosol] + 3 H+ [cytosol]. L-asparate transport via proton symport (3 H), encoded by CGC50_RS08395 or WP_002667155.1.
- CO2 [extracellular space] <=> CO2 [cytosol]. CO2 transporter via diffusion, spontaneous (no gene).
- Deoxyadenosine [extracellular space] + H+ [extracellular space] => Deoxyadenosine [cytosol] + H+ [cytosol]. Deoxyadenosine transport in via proton symport, encoded by WP_002666043.1.
- Deoxycytidine [extracellular space] + H+ [extracellular space] => Deoxycytidine [cytosol] + H+ [cytosol]. Deoxycytidine transport in via proton symport, encoded by WP_002666043.1.
- H+ [extracellular space] + D-Lactate [extracellular space] <=> H+ [cytosol] + D-Lactate [cytosol]. D lactate transport via proton symport, encoded by WP_002666500.1.
- Deoxyuridine [extracellular space] + H+ [extracellular space] => Deoxyuridine [cytosol] + H+ [cytosol]. Deoxyuridine transport in via proton symport, encoded by WP_002666043.1.
- Ethanolamine [extracellular space] <=> Ethanolamine [cytosol]. Ethanolamine transport via diffusion  extracellular, no gene assigned.
- Fumarate [extracellular space] + 3 H+ [extracellular space] => Fumarate [cytosol] + 3 H+ [cytosol]. Fumarate transport via proton symport (3 H), encoded by CGC50_RS08395 or WP_002667155.1.
- D-Glucose [extracellular space] + H+ [extracellular space] => D-Glucose [cytosol] + H+ [cytosol]. D-glucose transport in via proton symport, encoded by CGC50_RS02430.
- Glycolate [extracellular space] + H+ [extracellular space] <=> Glycolate [cytosol] + H+ [cytosol]. Glycolate transport via proton symport, reversible, encoded by WP_002666500.1.
- Reduced glutathione [extracellular space] => Reduced glutathione [cytosol]. Glutathione transport, no gene assigned.
- H2O [extracellular space] <=> H2O [cytosol]. H2O transport via diffusion, spontaneous (no gene).
- Hydrogen sulfide [extracellular space] <=> Hydrogen sulfide [cytosol]. H2St, spontaneous (no gene).
- H+ [extracellular space] + Indole [extracellular space] <=> H+ [cytosol] + Indole [cytosol]. Indole transport via proton symport, reversible, encoded by WP_040359965.1.
- H+ [extracellular space] + Potassium [extracellular space] => H+ [cytosol] + Potassium [cytosol]. Potassium reversible transport  via proton symport, encoded by WP_002667402.1.
- H+ [extracellular space] + L-Lactate [extracellular space] <=> H+ [cytosol] + L-Lactate [cytosol]. L lactate reversible transport via proton symport, encoded by WP_002666500.1.
- 3 H+ [extracellular space] + L-Malate [extracellular space] => 3 H+ [cytosol] + L-Malate [cytosol]. Malate transport via proton symport (3 H), encoded by CGC50_RS08395 or WP_002667155.1.
- Sodium [cytosol] + H+ [extracellular space] => H+ [cytosol] + Sodium [extracellular space]. Sodium proton antiporter  HNA is 11, encoded by WP_002665753.1 or WP_002669334.1.
- Ammonium [extracellular space] <=> Ammonium [cytosol]. Ammonia reversible transport, spontaneous (no gene).
- H2O [cytosol] + NMN [extracellular space] => H+ [cytosol] + Nicotinamide [cytosol] + Alpha-D-Ribose 5-phosphate [cytosol]. NMN transport via NMN glycohydrolase (EC 3.2.2.14), no gene assigned.
- O2 [extracellular space] <=> O2 [cytosol]. O2 transport  diffusion, spontaneous (no gene).
- H+ [extracellular space] + Phosphate [extracellular space] <=> H+ [cytosol] + Phosphate [cytosol]. Phosphate reversible transport via symport, encoded by WP_002667382.1.
- 2 Sodium [extracellular space] + Sulfate [extracellular space] => 2 Sodium [cytosol] + Sulfate [cytosol]. SO4t4 2, encoded by CGC50_RS00100.
- 3 H+ [extracellular space] + Succinate [extracellular space] => 3 H+ [cytosol] + Succinate [cytosol]. Succintate transport via proton symport (3 H), encoded by CGC50_RS08395 or WP_002667155.1.
- H+ [extracellular space] + Succinate [extracellular space] <=> H+ [cytosol] + Succinate [cytosol]. Succinate transport via proton symport, encoded by WP_002667155.1.
- H+ [extracellular space] + Thiamin [extracellular space] => H+ [cytosol] + Thiamin [cytosol]. Thiamine transport in via proton symport, no gene assigned.
- Urea [extracellular space] <=> Urea [cytosol]. Urea transport via facilitate diffusion, no gene assigned.
- H+ [extracellular space] + Uridine [extracellular space] => H+ [cytosol] + Uridine [cytosol]. Uridine transport in via proton symport, encoded by WP_002666043.1.
- Xanthine [extracellular space] <=> Xanthine [cytosol]. Xanthine reversible transport, no gene assigned.

Genes: CGC50_RS08395, WP_002667155.1, WP_002666043.1, WP_002666500.1, CGC50_RS02430, WP_040359965.1, WP_002667402.1, WP_002665753.1, WP_002669334.1, WP_002667382.1, CGC50_RS00100

Subsystem: Transport, extracellular